One subsystem of EMBL GEMs Pediococcus stilesii DSM 18001, a genome-scale metabolic model of Pediococcus stilesii DSM 18001: 57 reactions and 23 genes.
The model file names no subsystems; reactions are grouped by the subsystem or pathway that their identifiers have in BiGG, VMH, KEGG or MetaCyc, so a group may be only a fragment of its pathway.

1. 1,2 diacylglycerol transport via flipping (periplasm to cytoplasm, n-C14:1)
   1,2-Diacyl-sn-glycerol (ditetradec-7-enoyl, n-C14:1) [periplasm] => 1,2-Diacyl-sn-glycerol (ditetradec-7-enoyl, n-C14:1) [cytosol]

2. 1,2 diacylglycerol transport via flipping (periplasm to cytoplasm, n-C16:1)
   1,2-Diacyl-sn-glycerol (dihexadec-9-enoyl, n-C16:1) [periplasm] => 1,2-Diacyl-sn-glycerol (dihexadec-9-enoyl, n-C16:1) [cytosol]

3. 2-Acyl-sn-glycero-3-phosphatidate (n-C12:0) transporter via facilitated diffusion (periplasm)
   2-dodecanoyl-sn-glycerol 3-phosphate [periplasm] => 2-dodecanoyl-sn-glycerol 3-phosphate [cytosol]

4. 2-Acyl-sn-glycero-3-phosphatidate (n-C14:0) transporter via facilitated diffusion (periplasm)
   2-tetradecanoyl-sn-glycerol 3-phosphate [periplasm] => 2-tetradecanoyl-sn-glycerol 3-phosphate [cytosol]

5. 2-Acyl-sn-glycero-3-phosphatidate (n-C14:1) transporter via facilitated diffusion (periplasm)
   2-tetradec-7-enoyl-sn-glycerol 3-phosphate [periplasm] => 2-tetradec-7-enoyl-sn-glycerol 3-phosphate [cytosol]

6. 2-Acyl-sn-glycero-3-phosphatidate (n-C16:0) transporter via facilitated diffusion (periplasm)
   2-hexadecanoyl-sn-glycerol 3-phosphate [periplasm] => 2-hexadecanoyl-sn-glycerol 3-phosphate [cytosol]

7. 2-Acyl-sn-glycero-3-phosphatidate (n-C16:1) transporter via facilitated diffusion (periplasm)
   2-hexadec-9-enoyl-sn-glycerol 3-phosphate [periplasm] => 2-hexadec-9-enoyl-sn-glycerol 3-phosphate [cytosol]

8. 2-Acyl-sn-glycero-3-phosphatidate (n-C18:0) transporter via facilitated diffusion (periplasm)
   2-octadecanoyl-sn-glycerol 3-phosphate [periplasm] => 2-octadecanoyl-sn-glycerol 3-phosphate [cytosol]

9. 2-Acyl-sn-glycero-3-phosphatidate (n-C18:1) transporter via facilitated diffusion (periplasm)
   2-octadec-11-enoyl-sn-glycerol 3-phosphate [periplasm] => 2-octadec-11-enoyl-sn-glycerol 3-phosphate [cytosol]

10. 2-Acyl-sn-glycero-3-phosphoethanolamine (n-C12:0) transporter via facilitated diffusion (periplasm)
   2-Acyl-sn-glycero-3-phosphoethanolamine (n-C12:0) [periplasm] => 2-Acyl-sn-glycero-3-phosphoethanolamine (n-C12:0) [cytosol]

11. 2-Acyl-sn-glycero-3-phosphoethanolamine (n-C14:0) transporter via facilitated diffusion (periplasm)
   2-Acyl-sn-glycero-3-phosphoethanolamine (n-C14:0) [periplasm] => 2-Acyl-sn-glycero-3-phosphoethanolamine (n-C14:0) [cytosol]

12. 2-Acyl-sn-glycero-3-phosphoethanolamine (n-C16:0) transporter via facilitated diffusion (periplasm)
   2-Acyl-sn-glycero-3-phosphoethanolamine (n-C16:0) [periplasm] => 2-Acyl-sn-glycero-3-phosphoethanolamine (n-C16:0) [cytosol]

13. 2-Acyl-sn-glycero-3-phosphoethanolamine (n-C18:1) transporter via facilitated diffusion (periplasm)
   2-Acyl-sn-glycero-3-phosphoethanolamine (n-C18:1) [periplasm] => 2-Acyl-sn-glycero-3-phosphoethanolamine (n-C18:1) [cytosol]

14. 2DHGLCNkt tpp
   H+ [periplasm] + 2-Dehydro-D-gluconate [periplasm] => H+ [cytosol] + 2-Dehydro-D-gluconate [cytosol]

15. 4 hydroxyphenylacetate transport in via proton symport periplasm
   H+ [periplasm] + 4-Hydroxyphenylacetate [periplasm] => H+ [cytosol] + 4-Hydroxyphenylacetate [cytosol]
   Genes: WP_057803845.1

16. L-alanine transport in via proton symport (periplasm)
   L-Alanine [periplasm] + H+ [periplasm] => L-Alanine [cytosol] + H+ [cytosol]
   Genes: WP_083484706.1

17. L-arginine transport via ABC system (periplasm), EC 3.6.3.21
   ATP [cytosol] + H2O [cytosol] + L-Arginine [periplasm] => ADP [cytosol] + L-Arginine [cytosol] + H+ [cytosol] + Phosphate [cytosol]
   Genes: WP_057802715.1 and WP_057803718.1

18. L-aspartate transport in via proton symport (periplasm)
   L-Aspartate [periplasm] + H+ [periplasm] => L-Aspartate [cytosol] + H+ [cytosol]
   Genes: WP_057802615.1

19. Beta-alanine transport in via proton symport (periplasm)
   Beta-Alanine [periplasm] + H+ [periplasm] => Beta-Alanine [cytosol] + H+ [cytosol]
   Genes: WP_083484706.1

20. Calcium transport via ABC system (periplasm), EC 3.6.3.8
   ATP [cytosol] + H2O [cytosol] + Calcium [periplasm] => ADP [cytosol] + Calcium [cytosol] + H+ [cytosol] + Phosphate [cytosol]
   Genes: WP_057802868.1

21. Cellobiose transport via PEPPyr PTS
   Phosphoenolpyruvate [cytosol] + Cellobiose [extracellular space] => Pyruvate [cytosol] + 6pgg c [cytosol]
   Genes: (WP_002833902.1 and WP_057803599.1 and WP_057804010.1) or (WP_002833902.1 and WP_057803406.1 and WP_057803407.1 and WP_057803599.1 and WP_057804010.1)

22. Pyruvate reversible transport via proton symport (periplasm)
   H+ [periplasm] + Pyruvate [periplasm] <=> H+ [cytosol] + Pyruvate [cytosol]

23. L-carnitine outward transport (H+ antiport)
   L-Carnitine [periplasm] + H+ [periplasm] <=> L-Carnitine [cytosol] + H+ [cytosol]

24. D-alanine transport in via proton symport (periplasm)
   D-Alanine [periplasm] + H+ [periplasm] => D-Alanine [cytosol] + H+ [cytosol]
   Genes: WP_083484706.1

25. D-arabinose transport via proton antiport (periplasm)
   H+ [periplasm] + D Arabinose [cytosol] => H+ [cytosol] + D Arabinose [periplasm]
   Genes: WP_057801539.1 or WP_057803926.1

26. D-serine transport in via proton symport (periplasm)
   H+ [periplasm] + D-Serine [periplasm] => H+ [cytosol] + D-Serine [cytosol]
   Genes: WP_083484706.1

27. Iron (III) transport via ABC system (GTP) (periplasm)
   GTP [cytosol] + H2O [cytosol] + Fe3+ [periplasm] => Fe3+ [cytosol] + GDP [cytosol] + H+ [cytosol] + Phosphate [cytosol]
   Genes: WP_057804135.1

28. D-galactose transport in via proton symport (periplasm)
   D-Galactose [periplasm] + H+ [periplasm] => D-Galactose [cytosol] + H+ [cytosol]
   Genes: WP_057803273.1

29. D-glucose transport in via proton symport (periplasm)
   D-Glucose [periplasm] + H+ [periplasm] => D-Glucose [cytosol] + H+ [cytosol]
   Genes: WP_057803273.1

30. 4-aminobutyrate/glutamate antiport (periplasm)
   4-Aminobutanoate [cytosol] + L-Glutamate [periplasm] <=> L-Glutamate [cytosol] + 4-Aminobutanoate [periplasm]
   Genes: WP_057803507.1

31. L-glutamate transport via proton symport, reversible (periplasm)
   L-Glutamate [periplasm] + H+ [periplasm] <=> L-Glutamate [cytosol] + H+ [cytosol]
   Genes: WP_057802615.1

32. Glycine transport in via proton symport (periplasm)
   Glycine [periplasm] + H+ [periplasm] => Glycine [cytosol] + H+ [cytosol]
   Genes: WP_083484706.1

33. H2O transport via diffusion (periplasm)
   H2O [periplasm] <=> H2O [cytosol]
   Genes: WP_057802829.1 (can also be spontaneous)

34. L-histidine transport via ABC system (periplasm), EC 3.6.3.21
   ATP [cytosol] + H2O [cytosol] + L-Histidine [periplasm] => ADP [cytosol] + H+ [cytosol] + L-Histidine [cytosol] + Phosphate [cytosol]
   Genes: WP_057802715.1 and WP_057803718.1

35. Lactose transport via proton aniport (periplasm)
   Lactose [cytosol] + H+ [periplasm] => H+ [cytosol] + Lactose [periplasm]
   Genes: WP_057801539.1

36. L-lysine transport via ABC system (periplasm), EC 3.6.3.21
   ATP [cytosol] + H2O [cytosol] + L-Lysine [periplasm] => ADP [cytosol] + H+ [cytosol] + L-Lysine [cytosol] + Phosphate [cytosol]
   Genes: WP_057802715.1 and WP_057803718.1

37. L-lysine transport in via proton symport (periplasm)
   H+ [periplasm] + L-Lysine [periplasm] => H+ [cytosol] + L-Lysine [cytosol]
   Genes: WP_057804027.1

38. Phosphatidate transport via ABC system (n-C12:0, periplasm)
   ATP [cytosol] + H2O [cytosol] + 1,2-didodecanoyl-sn-glycerol 3-phosphate [cytosol] => ADP [cytosol] + H+ [cytosol] + Phosphate [cytosol] + 1,2-didodecanoyl-sn-glycerol 3-phosphate [periplasm]
   Genes: WP_057802388.1 or WP_057803382.1

39. Phosphatidate transport via ABC system (n-C14:0, periplasm)
   ATP [cytosol] + H2O [cytosol] + 1,2-ditetradecanoyl-sn-glycerol 3-phosphate [cytosol] => ADP [cytosol] + H+ [cytosol] + Phosphate [cytosol] + 1,2-ditetradecanoyl-sn-glycerol 3-phosphate [periplasm]
   Genes: WP_057802388.1 or WP_057803382.1

40. Phosphatidate transport via ABC system (n-C14:1, periplasm)
   ATP [cytosol] + H2O [cytosol] + 1,2-ditetradec-7-enoyl-sn-glycerol 3-phosphate [cytosol] => ADP [cytosol] + H+ [cytosol] + Phosphate [cytosol] + 1,2-ditetradec-7-enoyl-sn-glycerol 3-phosphate [periplasm]
   Genes: WP_057802388.1 or WP_057803382.1

41. Phosphatidate transport via ABC system (n-C16:0, periplasm)
   ATP [cytosol] + H2O [cytosol] + 1,2-dihexadecanoyl-sn-glycerol 3-phosphate [cytosol] => ADP [cytosol] + H+ [cytosol] + Phosphate [cytosol] + 1,2-dihexadecanoyl-sn-glycerol 3-phosphate [periplasm]
   Genes: WP_057802388.1 or WP_057803382.1

42. Phosphatidate transport via ABC system (n-C16:1, periplasm)
   ATP [cytosol] + H2O [cytosol] + 1,2-dihexadec-9-enoyl-sn-glycerol 3-phosphate [cytosol] => ADP [cytosol] + H+ [cytosol] + Phosphate [cytosol] + 1,2-dihexadec-9-enoyl-sn-glycerol 3-phosphate [periplasm]
   Genes: WP_057802388.1 or WP_057803382.1

43. Phosphatidate transport via ABC system (n-C18:0, periplasm)
   ATP [cytosol] + H2O [cytosol] + 1,2-dioctadecanoyl-sn-glycerol 3-phosphate [cytosol] => ADP [cytosol] + H+ [cytosol] + Phosphate [cytosol] + 1,2-dioctadecanoyl-sn-glycerol 3-phosphate [periplasm]
   Genes: WP_057802388.1 or WP_057803382.1

44. Phosphatidate transport via ABC system (n-C18:1, periplasm)
   ATP [cytosol] + H2O [cytosol] + 1,2-dioctadec-11-enoyl-sn-glycerol 3-phosphate [cytosol] => ADP [cytosol] + H+ [cytosol] + Phosphate [cytosol] + 1,2-dioctadec-11-enoyl-sn-glycerol 3-phosphate [periplasm]
   Genes: WP_057802388.1 or WP_057803382.1

45. Phosphatidylethanolamine transport via ABC system (n-C12:0, periplasm)
   ATP [cytosol] + H2O [cytosol] + Phosphatidylethanolamine (didodecanoyl, n-C12:0) [cytosol] => ADP [cytosol] + H+ [cytosol] + Phosphate [cytosol] + Phosphatidylethanolamine (didodecanoyl, n-C12:0) [periplasm]
   Genes: WP_057802388.1 or WP_057803382.1 or WP_057803636.1

46. Phosphatidylethanolamine transport via ABC system (n-C14:0, periplasm)
   ATP [cytosol] + H2O [cytosol] + Phosphatidylethanolamine (ditetradecanoyl, n-C14:0) [cytosol] => ADP [cytosol] + H+ [cytosol] + Phosphate [cytosol] + Phosphatidylethanolamine (ditetradecanoyl, n-C14:0) [periplasm]
   Genes: WP_057802388.1 or WP_057803382.1

47. Phosphatidylethanolamine transport via ABC system (n-C16:0, periplasm)
   ATP [cytosol] + H2O [cytosol] + Phosphatidylethanolamine (dihexadecanoyl, n-C16:0) [cytosol] => ADP [cytosol] + H+ [cytosol] + Phosphate [cytosol] + Phosphatidylethanolamine (dihexadecanoyl, n-C16:0) [periplasm]
   Genes: WP_057802388.1 or WP_057803382.1 or WP_057803636.1

48. Phosphatidylethanolamine transport via ABC system (n-C18:0, periplasm)
   ATP [cytosol] + H2O [cytosol] + Phosphatidylethanolamine (dioctadecanoyl, n-C18:0) [cytosol] => ADP [cytosol] + H+ [cytosol] + Phosphate [cytosol] + Phosphatidylethanolamine (dioctadecanoyl, n-C18:0) [periplasm]
   Genes: WP_057802388.1 or WP_057803382.1 or WP_057803636.1

49. Phosphatidylethanolamine transport via ABC system (n-C18:1, periplasm)
   ATP [cytosol] + H2O [cytosol] + Phosphatidylethanolamine (dioctadec-11-enoyl, n-C18:1) [cytosol] => ADP [cytosol] + H+ [cytosol] + Phosphate [cytosol] + Phosphatidylethanolamine (dioctadec-11-enoyl, n-C18:1) [periplasm]
   Genes: WP_057802388.1 or WP_057803382.1 or WP_057803636.1

50. L-proline reversible transport via proton symport (periplasm)
   H+ [periplasm] + L-Proline [periplasm] <=> H+ [cytosol] + L-Proline [cytosol]
   Genes: WP_083484676.1

51. Putrescine transport via ABC system (periplasm), EC 3.6.3.31
   ATP [cytosol] + H2O [cytosol] + Putrescine [periplasm] => ADP [cytosol] + H+ [cytosol] + Phosphate [cytosol] + Putrescine [cytosol]
   Genes: WP_057801255.1

52. L-arabinose transport via proton symport (periplasm)
   L-Arabinose [periplasm] + H+ [periplasm] <=> L-Arabinose [cytosol] + H+ [cytosol]

53. L-arabinose transport via proton antiport (periplasm)
   L-Arabinose [cytosol] + H+ [periplasm] => H+ [cytosol] + L-Arabinose [periplasm]
   Genes: WP_057801539.1

54. Iron (II) transport via ABC system (GTP) (periplasm)
   GTP [cytosol] + H2O [cytosol] + Fe2+ [periplasm] => Fe2+ [cytosol] + GDP [cytosol] + H+ [cytosol] + Phosphate [cytosol]
   Genes: WP_057804135.1

55. Iron(II) transport out via antiport (periplasm)
   Fe2+ [cytosol] + H+ [periplasm] + Potassium [periplasm] => H+ [cytosol] + Potassium [cytosol] + Fe2+ [periplasm]

56. Melibiose transport in via symport (periplasm)
   H+ [periplasm] + Melibiose [periplasm] => H+ [cytosol] + Melibiose [cytosol]

57. Melibiose transport in via antiport (periplasm)
   Melibiose [cytosol] + H+ [periplasm] => H+ [cytosol] + Melibiose [periplasm]
   Genes: WP_057801539.1

Genes: WP_057803845.1, WP_083484706.1, WP_057801539.1, WP_057802715.1, WP_057803718.1, WP_057802615.1, WP_057802868.1, WP_002833902.1, WP_057803599.1, WP_057804010.1, WP_057803406.1, WP_057803407.1, WP_057803926.1, WP_057804135.1, WP_057803273.1, WP_057803507.1, WP_057802829.1, WP_057804027.1, WP_057802388.1, WP_057803382.1, WP_057803636.1, WP_083484676.1, WP_057801255.1

Subsystem: Transport, Inner Membrane